Corynebacterium simulans PES1

Carbohydrate-active enzymes of this genome, by CAZy family (locus or protein name [GenBank protein]).
Taxonomy ID: 146827
Lineage: cellular organisms; Bacteria; Bacillati; Actinomycetota; Actinomycetes; Mycobacteriales; Corynebacteriaceae; Corynebacterium
Glycoside Hydrolases (GH) in 15 proteins; GlycosylTransferases (GT) in 31 proteins; Carbohydrate Esterases (CE) in 6 proteins; Carbohydrate-Binding Modules (CBM) in 2 proteins

GH3
  WM42_1659 [AMO89379.1]
GH13
  WM42_0797 (TreS) [AMO88539.1]
  WM42_0268 [AMO88022.1]
GH19
  WM42_1988 [AMO89690.1]
GH25
  WM42_0257 (AcM) [AMO88011.1]
GH32
  WM42_0374 [AMO88127.1]
  WM42_0948 (fragment) [AMO88690.1]
GH76
  WM42_1700 [AMO89419.1]
GH77
  WM42_2124 (MalQ) [AMO89824.1]
GHnc
  WM42_0605 [AMO88352.1]
  WM42_0467 [AMO88218.1]
  WM42_2415 [AMO90112.1]
  WM42_0589 [AMO88336.1]
GT1
  WM42_1806 [AMO89525.1]
GT2
  WM42_0080 [AMO87838.1]
  WM42_1635 (Glft2) [AMO89355.1]
  WM42_1255 (Glft1) [AMO88985.1]
  WM42_2166 [AMO89865.1]
  WM42_0714 (WbbL) [AMO88456.1]
GT4
  WM42_2257 (PimB) [AMO89954.1]
  WM42_0504 [AMO88254.1]
  WM42_2163 [AMO89862.1]
  WM42_2161 [AMO89860.1]
  WM42_1075 (MshA) [AMO88813.1]
  WM42_1012 (MgtA) [AMO88750.1]
  WM42_2557 (PimA) [AMO90247.1]
  WM42_2162 [AMO89861.1]
  WM42_1654 [AMO89374.1]
  WM42_0373 (GlgA) [AMO88126.1]
GT20
  WM42_1798 (OtsA) [AMO89517.1]
GT28
  WM42_2282 (MurG) [AMO89979.1]
GT35
  WM42_2339 [AMO90036.1]
GT39
  WM42_0525 [AMO88275.1]
GT51
  WM42_1566 [AMO89290.1]
  WM42_1162 [AMO88899.1]
GT53
  WM42_1264 [AMO88994.1]
GT81
  WM42_0378 [AMO88131.1]
GT85
  WM42_1263 [AMO88993.1]
GT87
  WM42_0231 [AMO87985.1]
  WM42_0485 (fragment) [AMO88235.1]
  WM42_1726 [AMO89445.1]
GT89
  WM42_1638 [AMO89358.1]
GT119
  WM42_2281 [AMO89978.1]
  WM42_1399 [AMO89126.1]
CE1
  WM42_1639 [AMO89359.1]
  WM42_1640 [AMO89360.1]
CE4
  WM42_1422 [AMO89148.1]
CE9
  WM42_1120 [AMO88858.1]
CE14
  WM42_0392 (fragment) [AMO88145.1]
  WM42_0452 (McA) [AMO88204.1]
CBM48+GH13
  WM42_0269 (GlgB) [AMO88023.1]
  WM42_2317 (GlgX) [AMO90014.1]